A KEGG organism pathway
Organism: Pseudomonas salmasensis (Prokaryotes > Bacteria > other Gammaproteobacteria > Pseudomonas)
Projected from a reference pathway through KEGG orthologs, so not all of it need apply to this organism.
Only part of this genome's gene assignments is listed here.

[Reaction sequence 1]
1. D-Galactonate => 2-Dehydro-3-deoxy-D-galactonate. D-Galactonate <=> 2-Dehydro-3-deoxy-D-galactonate + H2O (R03033, EC 4.2.1.6). Catalysed by galactonate dehydratase: dgoD (HU731_016235).
2. 2-Dehydro-3-deoxy-D-galactonate => 2-Dehydro-3-deoxy-6-phospho-D-galactonate. ATP + 2-Dehydro-3-deoxy-D-galactonate <=> ADP + 2-Dehydro-3-deoxy-6-phospho-D-galactonate (R03387, EC 2.7.1.58). Catalysed by 2-dehydro-3-deoxygalactonokinase: HU731_016225.
3. 2-Dehydro-3-deoxy-6-phospho-D-galactonate => D-Glyceraldehyde 3-phosphate. 2-Dehydro-3-deoxy-6-phospho-D-galactonate <=> Pyruvate + D-Glyceraldehyde 3-phosphate (R01064, EC 4.1.2.21). Catalysed by 2-dehydro-3-deoxyphosphogalactonate aldolase: HU731_016230.
4. D-Glyceraldehyde 3-phosphate => 3-Phospho-D-glyceroyl phosphate. D-Glyceraldehyde 3-phosphate + Orthophosphate + NAD+ <=> 3-Phospho-D-glyceroyl phosphate + NADH + H+ (R01061, EC 1.2.1.12). Catalysed by glyceraldehyde 3-phosphate dehydrogenase (phosphorylating): gap (HU731_010050), HU731_023640.
5. 3-Phospho-D-glyceroyl phosphate => 3-Phospho-D-glycerate. ATP + 3-Phospho-D-glycerate <=> ADP + 3-Phospho-D-glyceroyl phosphate (R01512, EC 2.7.2.3). Catalysed by phosphoglycerate kinase: HU731_013630.

[Reaction sequence 2]
1. UDP-glucose <=> UDP-alpha-D-galactose (R00291, EC 5.1.3.2). Catalysed by UDP-glucose 4-epimerase: galE (HU731_026755).
2. UDP-alpha-D-galactose <=> UDP-alpha-D-galactofuranose (R00505, EC 5.4.99.9). Catalysed by UDP-galactopyranose mutase: glf (HU731_026745).

[Further reactions]
- D-Galactose <=> alpha-D-Galactose (R10619, EC 5.1.3.3). Catalysed by aldose 1-epimerase: HU731_005065, HU731_027665.
- Galactitol => D-Tagatose. Galactitol + NAD+ <=> D-Tagatose + NADH + H+ (R02928, EC 1.1.1.16). Catalysed by galactitol 2-dehydrogenase / sorbitol dehydrogenase: HU731_003865.
- alpha-D-Glucose <=> alpha-D-Glucose 6-phosphate. ATP + alpha-D-Glucose <=> ADP + alpha-D-Glucose 6-phosphate (R01786, EC 2.7.1.2). Catalysed by glucokinase: HU731_010040.
- D-Glucose 1-phosphate <=> UDP-glucose. UTP + D-Glucose 1-phosphate <=> Diphosphate + UDP-glucose (R00289, EC 2.7.7.9). Catalysed by UTP--glucose-1-phosphate uridylyltransferase: galU (HU731_002070).
- D-Glucose 1-phosphate <=> alpha-D-Glucose 6-phosphate (R00959, EC 5.4.2.2). Catalysed by phosphoglucomutase: pgm (HU731_001430); phosphomannomutase / phosphoglucomutase: HU731_015215.

The pathway described above: Galactose metabolism - Pseudomonas salmasensis
KEGG pathway psam00052
Class: Metabolism > Carbohydrate metabolism

[Modules complete in this genome]
- Galactonate degradation, De Ley-Doudoroff pathway, galactonate => glycerate-3P (M00552)
- UDP-Galf biosynthesis, UDP-Glc => UDP-Galf (M01004)
